# Riemerella anatipestifer 17

Carbohydrate-active enzymes of this genome, by CAZy family (locus or protein name [GenBank protein]).
Taxonomy ID: 34085
Lineage: cellular organisms; Bacteria; Pseudomonadati; FCB group; Bacteroidota/Chlorobiota group; Bacteroidota; Flavobacteriia; Flavobacteriales; Weeksellaceae; Riemerella
Glycoside Hydrolases (GH) in 3 proteins; GlycosylTransferases (GT) in 30 proteins; Carbohydrate Esterases (CE) in 2 proteins; Carbohydrate-Binding Modules (CBM) in 2 proteins

GH25 (1): CG08_0900 [AKP69199.1]
GH73+CBM50+CBM50 (1): CG08_1935 [AKP70039.1]
GH97 (1): CG08_0024 [AKP68516.1]
GT2 (13): CG08_1053 [AKP69332.1]; CG08_1613 [AKP69792.1]; CG08_0158 [AKP68620.1]; CG08_1611 [AKP69790.1]; CG08_1364 [AKP69584.1]; CG08_0959 [AKP69248.1]; CG08_1603 (fragment) [AKP69787.1]; CG08_1307 [AKP69539.1]; CG08_0762 [AKP69086.1]; CG08_1353 (fragment) [AKP69578.1]; CG08_1352 (fragment) [AKP69577.1]; CG08_0215 (fragment) [AKP68659.1]; CG08_0333 [AKP68755.1]
GT4 (8): CG08_0826 [AKP69144.1]; CG08_0829 [AKP69145.1]; CG08_1301 (fragment) [AKP69533.1]; CG08_1101 [AKP69366.1]; CG08_0960 [AKP69249.1]; CG08_0107 [AKP68581.1]; CG08_1628 [AKP69803.1]; CG08_0160 [AKP68622.1]
GT5 (1): CG08_1845 (fragment) [AKP69975.1]
GT19 (1): CG08_0808 [AKP69130.1]
GT28 (1): CG08_1154 [AKP69410.1]
GT30 (1): CG08_1511 [AKP69707.1]
GT32 (1): CG08_1609 [AKP69788.1]
GT51 (2): CG08_1318 [AKP69548.1]; CG08_0034 [AKP68524.1]
GT119 (2): CG08_1507 [AKP69703.1]; CG08_1155 [AKP69411.1]
CE11 (1): CG08_0687 [AKP69021.1]
CE14 (1): CG08_1044 [AKP69323.1]
CBM50+CBM50+CBM50 (1): CG08_1457 [AKP69661.1]